Pathway: Ether lipid metabolism - Cyclobacterium marinum
KEGG pathway cmr00565
Organism: Cyclobacterium marinum (Prokaryotes > Bacteria > Bacteroidota > Cyclobacterium)
The steps and any description are KEGG's general ones. This genome's genes are matched to them by orthology.
Class: Metabolism > Lipid metabolism

[Reactions]
  O-1-Alk-1-enyl-2-acyl-sn-glycero-3-phosphoethanolamine => 1-(1-Alkenyl)-sn-glycero-3-phosphoethanolamine. O-1-Alk-1-enyl-2-acyl-sn-glycero-3-phosphoethanolamine + H2O <=> 1-(1-Alkenyl)-sn-glycero-3-phosphoethanolamine + Carboxylate (R07379, EC 3.1.1.4). Catalysed by phospholipase A1/A2: Cycma_4200.
  O-1-Alk-1-enyl-2-acyl-sn-glycero-3-phosphoethanolamine => 1-Alkenyl-2-acylglycerol. O-1-Alk-1-enyl-2-acyl-sn-glycero-3-phosphoethanolamine + H2O <=> 1-Alkenyl-2-acylglycerol + Ethanolamine phosphate (R07381, EC 3.1.4.3). Catalysed by phospholipase C: Cycma_4417.
  1-Radyl-2-acyl-sn-glycero-3-phosphocholine => 1-Organyl-2-lyso-sn-glycero-3-phosphocholine. 1-Radyl-2-acyl-sn-glycero-3-phosphocholine + H2O <=> 1-Organyl-2-lyso-sn-glycero-3-phosphocholine + Carboxylate (R07387, EC 3.1.1.4). Catalysed by phospholipase A1/A2: Cycma_4200.
